Histidine metabolism - Candidatus Vallotia laricis
KEGG pathway vla00340
Organism: Candidatus Vallotia laricis (Prokaryotes > Bacteria > Betaproteobacteria > Vallotiella)
Derived from the reference map by orthology, which does not show that the pathway is active here.
Class: Metabolism > Amino acid metabolism

[Histidine biosynthesis, PRPP => histidine (module M00026, complete in this genome)]
1. 5-Phospho-alpha-D-ribose 1-diphosphate <=> 1-(5-Phospho-D-ribosyl)-ATP. 1-(5-Phospho-D-ribosyl)-ATP + Diphosphate <=> ATP + 5-Phospho-alpha-D-ribose 1-diphosphate (R01071, EC 2.4.2.17). Catalysed by ATP phosphoribosyltransferase: hisG (GKR41_00097); ATP phosphoribosyltransferase regulatory subunit: hisZ (GKR41_00477).
2. 1-(5-Phospho-D-ribosyl)-ATP => Phosphoribosyl-AMP. 1-(5-Phospho-D-ribosyl)-ATP + H2O <=> Phosphoribosyl-AMP + Diphosphate (R04035, EC 3.6.1.31). Catalysed by phosphoribosyl-ATP pyrophosphohydrolase: hisE (GKR41_00105).
3. Phosphoribosyl-AMP => 5-(5-Phospho-D-ribosylaminoformimino)-1-(5-phosphoribosyl)-imidazole-4-carboxamide. Phosphoribosyl-AMP + H2O <=> 5-(5-Phospho-D-ribosylaminoformimino)-1-(5-phosphoribosyl)-imidazole-4-carboxamide (R04037, EC 3.5.4.19). Catalysed by phosphoribosyl-AMP cyclohydrolase: hisI (GKR41_00104).
4. 5-(5-Phospho-D-ribosylaminoformimino)-1-(5-phosphoribosyl)-imidazole-4-carboxamide <=> N-(5'-Phospho-D-1'-ribulosylformimino)-5-amino-1-(5''-phospho-D-ribosyl)-4-imidazolecarboxamide (R04640, EC 5.3.1.16). Catalysed by phosphoribosylformimino-5-aminoimidazole carboxamide ribotide isomerase: hisA (GKR41_00102).
5. N-(5'-Phospho-D-1'-ribulosylformimino)-5-amino-1-(5''-phospho-D-ribosyl)-4-imidazolecarboxamide => D-erythro-1-(Imidazol-4-yl)glycerol 3-phosphate. N-(5'-Phospho-D-1'-ribulosylformimino)-5-amino-1-(5''-phospho-D-ribosyl)-4-imidazolecarboxamide + L-Glutamine <=> D-erythro-1-(Imidazol-4-yl)glycerol 3-phosphate + 1-(5'-Phosphoribosyl)-5-amino-4-imidazolecarboxamide + L-Glutamate (R04558, EC 4.3.2.10). Catalysed by imidazole glycerol-phosphate synthase subunit HisF: hisF (GKR41_00103); imidazole glycerol-phosphate synthase subunit HisH: hisH (GKR41_00101).
6. D-erythro-1-(Imidazol-4-yl)glycerol 3-phosphate => 3-(Imidazol-4-yl)-2-oxopropyl phosphate. D-erythro-1-(Imidazol-4-yl)glycerol 3-phosphate <=> 3-(Imidazol-4-yl)-2-oxopropyl phosphate + H2O (R03457, EC 4.2.1.19). Catalysed by imidazoleglycerol-phosphate dehydratase: hisB (GKR41_00100).
7. 3-(Imidazol-4-yl)-2-oxopropyl phosphate <=> L-Histidinol phosphate. L-Histidinol phosphate + 2-Oxoglutarate <=> 3-(Imidazol-4-yl)-2-oxopropyl phosphate + L-Glutamate (R03243, EC 2.6.1.9). Catalysed by histidinol-phosphate aminotransferase: hisC2 (GKR41_00099).
8. L-Histidinol phosphate => L-Histidinol. Reaction R03013. No gene is listed for this step.
9. L-Histidinol => L-Histidinal. L-Histidinol + NAD+ <=> L-Histidinal + NADH + H+ (R03012, EC 1.1.1.23). Catalysed by histidinol dehydrogenase: hisD (GKR41_00098).
10. L-Histidinal => L-Histidine. L-Histidinal + H2O + NAD+ <=> L-Histidine + NADH + H+ (R01163, EC 1.1.1.23). Catalysed by histidinol dehydrogenase: hisD.

[Modules complete in this genome]
Histidine biosynthesis, PRPP => histidine (M00026)
